Valine, leucine, and isoleucine metabolism in Maricaulis maris MCS10
Subsystem of EMBL GEMs Maricaulis maris MCS10, a genome-scale metabolic model of Maricaulis maris MCS10. It holds 21 reactions and 15 genes.
The model file names no subsystems; reactions are grouped by the subsystem or pathway that their identifiers have in BiGG, VMH, KEGG or MetaCyc, so a group may be only a fragment of its pathway.

reaction | equation | compartment | EC | gene rule | PMID
3HBCOAHL: 3-hydroxyisobutyryl-CoA hydrolase | H2O + (S)-3-Hydroxyisobutyryl-CoA => Coenzyme A + H+ + 3-Hydroxy-2-methylpropanoate | cytosol | 3.1.2.4 | - | -
HIBDkt: 3-hydroxyisobutyrate dehydrogenase | Nicotinamide adenine dinucleotide + 3-Hydroxy-2-methylpropanoate => H+ + Nicotinamide adenine dinucleotide - reduced + (S)-Methylmalonate semialdehyde | cytosol | 1.1.1.35 | WP_011643481.1 | -
ACLS: Acetolactate synthase | H+ + 2 Pyruvate => (S)-2-Acetolactate + CO2 | cytosol | 2.2.1.6 | - | -
KARA1: Ketol-acid reductoisomerase (2,3-dihydroxy-3-methylbutanoate) | (R)-2,3-Dihydroxy-3-methylbutanoate + Nicotinamide adenine dinucleotide phosphate <=> (S)-2-Acetolactate + H+ + Nicotinamide adenine dinucleotide phosphate - reduced | cytosol | 1.1.1.86 | WP_011642230.1 | -
ACOADH2: Acyl CoA dehydrogenase  isobutyryl CoA | O2 + 2 Isobutyryl-CoA => 2 H2O + 2 2-Methylprop-2-enoyl-CoA | cytosol | 1.3.99.2 | WP_011644621.1 | -
DHAD1: Dihydroxy-acid dehydratase (2,3-dihydroxy-3-methylbutanoate) | (R)-2,3-Dihydroxy-3-methylbutanoate => 3-Methyl-2-oxobutanoate + H2O | cytosol | 4.2.1.9 | WP_011642231.1 | -
IPPS: 2-isopropylmalate synthase | 3-Methyl-2-oxobutanoate + Acetyl-CoA + H2O => 3-Carboxy-3-hydroxy-4-methylpentanoate + Coenzyme A + H+ | cytosol | 2.3.3.13 | WP_011642227.1 | -
IPPMIb: 2-isopropylmalate hydratase | 2-Isopropylmaleate + H2O <=> 3-Carboxy-3-hydroxy-4-methylpentanoate | cytosol | 4.2.1.33 | WP_011642225.1 or (WP_011642224.1 and WP_011642225.1) | -
VALDHr: Valine dehydrogenase | H2O + Nicotinamide adenine dinucleotide + L-Valine <=> 3-Methyl-2-oxobutanoate + H+ + Nicotinamide adenine dinucleotide - reduced + Ammonium | cytosol | 1.4.1.23, 1.4.1.9 | WP_011642903.1 | -
VALTA: Valine transaminase | 2-Oxoglutarate + L-Valine <=> 3-Methyl-2-oxobutanoate + L-Glutamate | cytosol | 2.6.1.6 | WP_011642226.1 or WP_011642352.1 | -
ILETA: Isoleucine transaminase | 2-Oxoglutarate + L-Isoleucine <=> (S)-3-Methyl-2-oxopentanoate + L-Glutamate | cytosol | 2.6.1.42 | WP_011642226.1 or WP_011642352.1 | -
LEUTA: Leucine transaminase | 2-Oxoglutarate + L-Leucine <=> 4-Methyl-2-oxopentanoate + L-Glutamate | cytosol | 2.6.1.67 | WP_011642352.1 | -
LEUTAi: Leucine transaminase (irreversible) | 4-Methyl-2-oxopentanoate + L-Glutamate => 2-Oxoglutarate + L-Leucine | cytosol | 2.6.1.67 | WP_011642226.1 | -
LLEUDr: L leucine dehydrogenase | H2O + L-Leucine + Nicotinamide adenine dinucleotide <=> 4-Methyl-2-oxopentanoate + H+ + Nicotinamide adenine dinucleotide - reduced + Ammonium | cytosol | 1.4.1.9 | WP_011642903.1 | -
IPMD: 3-isopropylmalate dehydrogenase | 3-Carboxy-2-hydroxy-4-methylpentanoate + Nicotinamide adenine dinucleotide => 3-Carboxy-4-methyl-2-oxopentanoate + H+ + Nicotinamide adenine dinucleotide - reduced | cytosol | 1.1.1.85 | WP_011642223.1 | -
OMCDC: 2-Oxo-4-methyl-3-carboxypentanoate decarboxylation | 3-Carboxy-4-methyl-2-oxopentanoate + H+ => 4-Methyl-2-oxopentanoate + CO2 | cytosol | 1.1.1.85 | WP_011642223.1 (can also be spontaneous) | -
IPPMIa: 3-isopropylmalate dehydratase | 3-Carboxy-2-hydroxy-4-methylpentanoate <=> 2-Isopropylmaleate + H2O | cytosol | 4.2.1.33 | WP_011642225.1 or (WP_011642224.1 and WP_011642225.1) | -
THRD_L: L-threonine deaminase | L-Threonine => 2-Oxobutanoate + Ammonium | cytosol | 4.3.1.19 | WP_011643086.1 or WP_011643412.1 or WP_049755686.1 | -
ACHBS: 2-aceto-2-hydroxybutanoate synthase | 2-Oxobutanoate + H+ + Pyruvate => (S)-2-Aceto-2-hydroxybutanoate + CO2 | cytosol | 2.2.1.6 | - | -
KARA2: Ketol-acid reductoisomerase (2-Acetolactate) | (S)-2-Aceto-2-hydroxybutanoate + H+ + Nicotinamide adenine dinucleotide phosphate - reduced <=> (R)-2,3-Dihydroxy-3-methylpentanoate + Nicotinamide adenine dinucleotide phosphate | cytosol | 1.1.1.86 | WP_011642230.1 or WP_011643957.1 | -
DHAD2: Dihydroxy-acid dehydratase (2,3-dihydroxy-3-methylpentanoate) | (R)-2,3-Dihydroxy-3-methylpentanoate => (S)-3-Methyl-2-oxopentanoate + H2O | cytosol | 4.2.1.9 | WP_011642231.1 | -